Organism: Lonicera japonica
Source: MapMan bin assignment (PLAZA 5.0)

Genes assigned to this bin (2):
- Lj1A1194T86
- Lj2C297T7

MapMan bin: Cytoskeleton organisation > microtubular network > microtubule dynamics > cortical microtubule organisation > regulatory protein (IPGA)
Identifier: 20.1.5.4.3
Parent bin: Cytoskeleton organisation > microtubular network > microtubule dynamics > cortical microtubule organisation
